Organism: Torulaspora globosa. Proteins placed by automatic annotation (unreviewed entries).

Member: gluconokinase (EC 2.7.1.12). Genes: HG536_0H01620 (A0A7G3ZMQ1), HG537_0G01580 (A0A7H9HW00)
  D-gluconate + ATP = 6-phospho-D-gluconate + ADP + H(+) [RHEA:19433]

Pathway: D-gluconate degradation (carbohydrate acid metabolism) in Torulaspora globosa.
